A KEGG organism pathway
Organism: Paraburkholderia atlantica CCGE1002 (Prokaryotes > Bacteria > Betaproteobacteria > Paraburkholderia)
The steps and any description are KEGG's general ones. This genome's genes are matched to them by orthology.

## Reactions
- 1D-myo-Inositol 3-phosphate => myo-Inositol. 1D-myo-Inositol 3-phosphate + H2O <=> myo-Inositol + Orthophosphate (R01187, EC 3.1.3.25). Catalysed by myo-inositol-1(or 4)-monophosphatase: BC1002_1830.
- 1-Phosphatidyl-D-myo-inositol => Inositol 1-phosphate. 1-Phosphatidyl-D-myo-inositol + H2O <=> Inositol 1-phosphate + 1,2-Diacyl-sn-glycerol (R03332, EC 3.1.4.3, 4.6.1.13). Catalysed by phospholipase C: BC1002_4736, BC1002_1983, BC1002_6169; 1-phosphatidylinositol phosphodiesterase: BC1002_6067.
- Inositol 1-phosphate => myo-Inositol. Inositol 1-phosphate + H2O <=> myo-Inositol + Orthophosphate (R01185, EC 3.1.3.25). Catalysed by myo-inositol-1(or 4)-monophosphatase: BC1002_1830.
- myo-Inositol <=> 2,4,6/3,5-Pentahydroxycyclohexanone. myo-Inositol + NAD+ <=> 2,4,6/3,5-Pentahydroxycyclohexanone + NADH + H+ (R01183, EC 1.1.1.18). Catalysed by myo-inositol 2-dehydrogenase / D-chiro-inositol 1-dehydrogenase: BC1002_2041, BC1002_2042.
- 2,4,6/3,5-Pentahydroxycyclohexanone <=> 3D-3,5/4-Trihydroxycyclohexane-1,2-dione. 2,4,6/3,5-Pentahydroxycyclohexanone <=> 3D-3,5/4-Trihydroxycyclohexane-1,2-dione + H2O (R02782, EC 4.2.1.44). Catalysed by inosose dehydratase: BC1002_2049.
- 3D-3,5/4-Trihydroxycyclohexane-1,2-dione => 5-Deoxy-D-glucuronate. 3D-3,5/4-Trihydroxycyclohexane-1,2-dione + H2O <=> 5-Deoxy-D-glucuronate (R08603, EC 3.7.1.22). Catalysed by 3D-(3,5/4)-trihydroxycyclohexane-1,2-dione acylhydrolase (decyclizing): BC1002_2048.
- 5-Deoxy-D-glucuronate <=> 2-Deoxy-5-keto-D-gluconic acid (R08503, EC 5.3.1.30). Catalysed by 5-deoxy-glucuronate isomerase: BC1002_2050.
- 2-Deoxy-5-keto-D-gluconic acid => 2-Deoxy-5-keto-D-gluconic acid 6-phosphate. 2-Deoxy-5-keto-D-gluconic acid + ATP <=> 2-Deoxy-5-keto-D-gluconic acid 6-phosphate + ADP (R05661, EC 2.7.1.92). Catalysed by 5-dehydro-2-deoxygluconokinase: BC1002_2047.
- 3-Oxopropanoate => Acetyl-CoA. 3-Oxopropanoate + CoA + NAD+ <=> Acetyl-CoA + CO2 + NADH + H+ (R00705, EC 1.2.1.18, 1.2.1.27). Catalysed by malonate-semialdehyde dehydrogenase (acetylating) / methylmalonate-semialdehyde dehydrogenase: BC1002_3124, BC1002_4208.
- 3-Oxopropanoate => Acetyl-CoA. 3-Oxopropanoate + CoA + NADP+ <=> Acetyl-CoA + CO2 + NADPH + H+ (R00706, EC 1.2.1.18). Catalysed by malonate-semialdehyde dehydrogenase (acetylating) / methylmalonate-semialdehyde dehydrogenase: BC1002_3124, BC1002_4208.
- Glycerone phosphate => D-Glyceraldehyde 3-phosphate. D-Glyceraldehyde 3-phosphate <=> Glycerone phosphate (R01015, EC 5.3.1.1). Catalysed by triosephosphate isomerase (TIM): BC1002_0954.
- myo-Inositol 4-phosphate => myo-Inositol. myo-Inositol 4-phosphate + H2O <=> myo-Inositol + Orthophosphate (R01186, EC 3.1.3.25). Catalysed by myo-inositol-1(or 4)-monophosphatase: BC1002_1830.
- 1D-chiro-Inositol <=> 1-Keto-D-chiro-inositol. 1D-chiro-Inositol + NAD+ <=> 1-Keto-D-chiro-inositol + NADH + H+ (R09951, EC 1.1.1.369). Catalysed by myo-inositol 2-dehydrogenase / D-chiro-inositol 1-dehydrogenase: BC1002_2041, BC1002_2042.
- scyllo-Inositol <=> 2,4,6/3,5-Pentahydroxycyclohexanone. scyllo-Inositol + NADP+ <=> 2,4,6/3,5-Pentahydroxycyclohexanone + NADPH + H+ (R09954, EC 1.1.1.-). Catalysed by scyllo-inositol 2-dehydrogenase (NADP+): BC1002_1304.

Name of this pathway: Inositol phosphate metabolism - Paraburkholderia atlantica CCGE1002
KEGG pathway bge00562
Class: Metabolism > Carbohydrate metabolism
